Organism: Jejuibacter calystegiae. Proteins placed by automatic annotation (unreviewed entries).

Sub-pathway: ppGpp from GDP
Step 1 of 1: guanosine-3',5'-bis(diphosphate) 3'-diphosphatase (EC 3.1.7.2). Genes: spoT (FEM41_05820, A0A4P8YHA4)
  guanosine 3',5'-bis(diphosphate) + H2O = GDP + diphosphate + H(+) [RHEA:14253]

Sub-pathway: ppGpp from GTP
Step 2 of 2: guanosine-5'-triphosphate,3'-diphosphate diphosphatase (EC 3.6.1.40). Genes: gppA (FEM41_06550, A0A4P8YHX4)
  guanosine 3'-diphosphate 5'-triphosphate + H2O = guanosine 3',5'-bis(diphosphate) + phosphate + H(+) [RHEA:13073]

Pathway: ppGpp biosynthesis (purine metabolism) in Jejuibacter calystegiae.
